Chondroitin sulfate biosynthesis in Lasius niger

Class: Glycan metabolism. Proteins placed by automatic annotation (unreviewed entries).

Member: protein xylosyltransferase (EC 2.4.2.26). Genes: RF55_5912 (A0A0J7KU38)
  L-seryl-[protein] + UDP-alpha-D-xylose = 3-O-(beta-D-xylosyl)-L-seryl-[protein] + UDP + H(+) [RHEA:50192]
